Carbohydrate metabolism > plastidial glycolysis > pyruvate kinase
Pisum sativum, MapMan bin assignment (PLAZA 5.0)

Identifier: 3.12.8
Parent bin: Carbohydrate metabolism > plastidial glycolysis

Genes assigned to this bin (4):
Psat2g173720, Psat1g096960, Psat6g113960, Psat6g194760
